Fatty acid biosynthesis - Pseudescherichia vulneris
KEGG pathway pvj00061
Organism: Pseudescherichia vulneris (Prokaryotes > Bacteria > Enterobacteria > Pseudescherichia)
The steps and any description are KEGG's general ones. This genome's genes are matched to them by orthology.
Only part of this genome's gene assignments is listed here.
Class: Metabolism > Lipid metabolism

Fatty acid biosynthesis, elongation (module M00083, complete in this genome):
Step 1: Acetyl-[acyl-carrier protein] + Malonyl-[acyl-carrier protein] => Acetoacetyl-[acp]. Acetyl-[acyl-carrier protein] + Malonyl-[acyl-carrier protein] <=> Acetoacetyl-[acp] + CO2 + Acyl-carrier protein (R04355, EC 2.3.1.179, 2.3.1.41). Catalysed by 3-oxoacyl-[acyl-carrier-protein] synthase I: fabB (LMA04_18815); 3-oxoacyl-[acyl-carrier-protein] synthase II: fabF (LMA04_04220).
Step 2: Acetoacetyl-[acp] <=> (3R)-3-Hydroxybutanoyl-[acyl-carrier protein]. (3R)-3-Hydroxybutanoyl-[acyl-carrier protein] + NADP+ <=> Acetoacetyl-[acp] + NADPH + H+ (R04533, EC 1.1.1.100). Catalysed by 3-oxoacyl-[acyl-carrier protein] reductase: fabG (LMA04_04230).
Step 3: (3R)-3-Hydroxybutanoyl-[acyl-carrier protein] <=> But-2-enoyl-[acyl-carrier protein]. (3R)-3-Hydroxybutanoyl-[acyl-carrier protein] <=> But-2-enoyl-[acyl-carrier protein] + H2O (R04428, EC 4.2.1.59). Catalysed by 3-hydroxyacyl-[acyl-carrier protein] dehydratase / trans-2-decenoyl-[acyl-carrier protein] isomerase: fabA (LMA04_04930); 3-hydroxyacyl-[acyl-carrier-protein] dehydratase: fabZ (LMA04_08195).
Step 4: But-2-enoyl-[acyl-carrier protein] <=> Butyryl-[acp]. Butyryl-[acp] + NAD+ <=> But-2-enoyl-[acyl-carrier protein] + NADH + H+ (R04429, EC 1.3.1.9). Catalysed by enoyl-[acyl-carrier protein] reductase I: fabI (LMA04_01350). Alternatively: Butyryl-[acp] + NADP+ <=> But-2-enoyl-[acyl-carrier protein] + NADPH + H+ (R04430, EC 1.3.1.10). Catalysed by enoyl-[acyl-carrier protein] reductase I: fabI.
Step 5: Butyryl-[acp] + Malonyl-[acyl-carrier protein] => 3-Oxohexanoyl-[acp]. Butyryl-[acp] + Malonyl-[acyl-carrier protein] <=> 3-Oxohexanoyl-[acp] + CO2 + Acyl-carrier protein (R04952, EC 2.3.1.179, 2.3.1.41). Catalysed by 3-oxoacyl-[acyl-carrier-protein] synthase I: fabB; 3-oxoacyl-[acyl-carrier-protein] synthase II: fabF.
Step 6: 3-Oxohexanoyl-[acp] <=> (3R)-3-Hydroxyhexanoyl-[acyl-carrier protein]. (3R)-3-Hydroxyhexanoyl-[acyl-carrier protein] + NADP+ <=> 3-Oxohexanoyl-[acp] + NADPH + H+ (R04953, EC 1.1.1.100). Catalysed by 3-oxoacyl-[acyl-carrier protein] reductase: fabG.
Step 7: (3R)-3-Hydroxyhexanoyl-[acyl-carrier protein] <=> trans-Hex-2-enoyl-[acp]. (3R)-3-Hydroxyhexanoyl-[acyl-carrier protein] <=> trans-Hex-2-enoyl-[acp] + H2O (R04954, EC 4.2.1.59). Catalysed by 3-hydroxyacyl-[acyl-carrier protein] dehydratase / trans-2-decenoyl-[acyl-carrier protein] isomerase: fabA; 3-hydroxyacyl-[acyl-carrier-protein] dehydratase: fabZ.
Step 8: trans-Hex-2-enoyl-[acp] <=> Hexanoyl-[acp]. Hexanoyl-[acp] + NAD+ <=> trans-Hex-2-enoyl-[acp] + NADH + H+ (R04955, EC 1.3.1.9). Catalysed by enoyl-[acyl-carrier protein] reductase I: fabI. Alternatively: Hexanoyl-[acp] + NADP+ <=> trans-Hex-2-enoyl-[acp] + NADPH + H+ (R04956, EC 1.3.1.10). Catalysed by enoyl-[acyl-carrier protein] reductase I: fabI.
Step 9: Hexanoyl-[acp] + Malonyl-[acyl-carrier protein] => 3-Oxooctanoyl-[acp]. Hexanoyl-[acp] + Malonyl-[acyl-carrier protein] <=> 3-Oxooctanoyl-[acp] + CO2 + Acyl-carrier protein (R04957, EC 2.3.1.179, 2.3.1.41). Catalysed by 3-oxoacyl-[acyl-carrier-protein] synthase I: fabB; 3-oxoacyl-[acyl-carrier-protein] synthase II: fabF.
Step 10: 3-Oxooctanoyl-[acp] <=> (3R)-3-Hydroxyoctanoyl-[acyl-carrier protein]. (3R)-3-Hydroxyoctanoyl-[acyl-carrier protein] + NADP+ <=> 3-Oxooctanoyl-[acp] + NADPH + H+ (R04536, EC 1.1.1.100). Catalysed by 3-oxoacyl-[acyl-carrier protein] reductase: fabG.
Step 11: (3R)-3-Hydroxyoctanoyl-[acyl-carrier protein] <=> trans-Oct-2-enoyl-[acp]. (3R)-3-Hydroxyoctanoyl-[acyl-carrier protein] <=> trans-Oct-2-enoyl-[acp] + H2O (R04537, EC 4.2.1.59). Catalysed by 3-hydroxyacyl-[acyl-carrier protein] dehydratase / trans-2-decenoyl-[acyl-carrier protein] isomerase: fabA; 3-hydroxyacyl-[acyl-carrier-protein] dehydratase: fabZ.
Step 12: trans-Oct-2-enoyl-[acp] <=> Octanoyl-[acp]. Octanoyl-[acp] + NAD+ <=> trans-Oct-2-enoyl-[acp] + NADH + H+ (R04958, EC 1.3.1.9). Catalysed by enoyl-[acyl-carrier protein] reductase I: fabI. Alternatively: Octanoyl-[acp] + NADP+ <=> trans-Oct-2-enoyl-[acp] + NADPH + H+ (R04959, EC 1.3.1.10). Catalysed by enoyl-[acyl-carrier protein] reductase I: fabI.
Step 13: Octanoyl-[acp] + Malonyl-[acyl-carrier protein] => 3-Oxodecanoyl-[acp]. Octanoyl-[acp] + Malonyl-[acyl-carrier protein] <=> 3-Oxodecanoyl-[acp] + CO2 + Acyl-carrier protein (R04960, EC 2.3.1.179, 2.3.1.41). Catalysed by 3-oxoacyl-[acyl-carrier-protein] synthase I: fabB; 3-oxoacyl-[acyl-carrier-protein] synthase II: fabF.
Step 14: 3-Oxodecanoyl-[acp] <=> (3R)-3-Hydroxydecanoyl-[acyl-carrier protein]. (3R)-3-Hydroxydecanoyl-[acyl-carrier protein] + NADP+ <=> 3-Oxodecanoyl-[acp] + NADPH (R04534, EC 1.1.1.100). Catalysed by 3-oxoacyl-[acyl-carrier protein] reductase: fabG.
Step 15: (3R)-3-Hydroxydecanoyl-[acyl-carrier protein] <=> trans-Dec-2-enoyl-[acp]. (3R)-3-Hydroxydecanoyl-[acyl-carrier protein] <=> trans-Dec-2-enoyl-[acp] + H2O (R04535, EC 4.2.1.59). Catalysed by 3-hydroxyacyl-[acyl-carrier protein] dehydratase / trans-2-decenoyl-[acyl-carrier protein] isomerase: fabA; 3-hydroxyacyl-[acyl-carrier-protein] dehydratase: fabZ.
Step 16: trans-Dec-2-enoyl-[acp] <=> Decanoyl-[acp]. Decanoyl-[acp] + NAD+ <=> trans-Dec-2-enoyl-[acp] + NADH + H+ (R04961, EC 1.3.1.9). Catalysed by enoyl-[acyl-carrier protein] reductase I: fabI. Alternatively: Decanoyl-[acp] + NADP+ <=> trans-Dec-2-enoyl-[acp] + NADPH + H+ (R04962, EC 1.3.1.10). Catalysed by enoyl-[acyl-carrier protein] reductase I: fabI.
Step 17: Decanoyl-[acp] + Malonyl-[acyl-carrier protein] => 3-Oxododecanoyl-[acp]. Decanoyl-[acp] + Malonyl-[acyl-carrier protein] <=> 3-Oxododecanoyl-[acp] + CO2 + Acyl-carrier protein (R04963, EC 2.3.1.179, 2.3.1.41). Catalysed by 3-oxoacyl-[acyl-carrier-protein] synthase I: fabB; 3-oxoacyl-[acyl-carrier-protein] synthase II: fabF.
Step 18: 3-Oxododecanoyl-[acp] <=> (3R)-3-Hydroxydodecanoyl-[acyl-carrier protein]. (3R)-3-Hydroxydodecanoyl-[acyl-carrier protein] + NADP+ <=> 3-Oxododecanoyl-[acp] + NADPH + H+ (R04964, EC 1.1.1.100). Catalysed by 3-oxoacyl-[acyl-carrier protein] reductase: fabG.
Step 19: (3R)-3-Hydroxydodecanoyl-[acyl-carrier protein] <=> trans-Dodec-2-enoyl-[acp]. (3R)-3-Hydroxydodecanoyl-[acyl-carrier protein] <=> trans-Dodec-2-enoyl-[acp] + H2O (R04965, EC 4.2.1.59). Catalysed by 3-hydroxyacyl-[acyl-carrier protein] dehydratase / trans-2-decenoyl-[acyl-carrier protein] isomerase: fabA; 3-hydroxyacyl-[acyl-carrier-protein] dehydratase: fabZ.
Step 20: trans-Dodec-2-enoyl-[acp] <=> Dodecanoyl-[acyl-carrier protein]. Dodecanoyl-[acyl-carrier protein] + NAD+ <=> trans-Dodec-2-enoyl-[acp] + NADH + H+ (R04724, EC 1.3.1.9). Catalysed by enoyl-[acyl-carrier protein] reductase I: fabI. Alternatively: Dodecanoyl-[acyl-carrier protein] + NADP+ <=> trans-Dodec-2-enoyl-[acp] + NADPH + H+ (R04725, EC 1.3.1.10). Catalysed by enoyl-[acyl-carrier protein] reductase I: fabI.
Step 21: Dodecanoyl-[acyl-carrier protein] + Malonyl-[acyl-carrier protein] => 3-Oxotetradecanoyl-[acp]. Dodecanoyl-[acyl-carrier protein] + Malonyl-[acyl-carrier protein] <=> 3-Oxotetradecanoyl-[acp] + CO2 + Acyl-carrier protein (R04726, EC 2.3.1.179, 2.3.1.41). Catalysed by 3-oxoacyl-[acyl-carrier-protein] synthase I: fabB; 3-oxoacyl-[acyl-carrier-protein] synthase II: fabF.
Step 22: 3-Oxotetradecanoyl-[acp] <=> (3R)-3-Hydroxytetradecanoyl-[acyl-carrier protein]. (3R)-3-Hydroxytetradecanoyl-[acyl-carrier protein] + NADP+ <=> 3-Oxotetradecanoyl-[acp] + NADPH + H+ (R04566, EC 1.1.1.100). Catalysed by 3-oxoacyl-[acyl-carrier protein] reductase: fabG.
Step 23: (3R)-3-Hydroxytetradecanoyl-[acyl-carrier protein] <=> trans-Tetradec-2-enoyl-[acp]. (3R)-3-Hydroxytetradecanoyl-[acyl-carrier protein] <=> trans-Tetradec-2-enoyl-[acp] + H2O (R04568, EC 4.2.1.59). Catalysed by 3-hydroxyacyl-[acyl-carrier protein] dehydratase / trans-2-decenoyl-[acyl-carrier protein] isomerase: fabA; 3-hydroxyacyl-[acyl-carrier-protein] dehydratase: fabZ.
Step 24: trans-Tetradec-2-enoyl-[acp] <=> Tetradecanoyl-[acp]. Tetradecanoyl-[acp] + NAD+ <=> trans-Tetradec-2-enoyl-[acp] + NADH + H+ (R04966, EC 1.3.1.9). Catalysed by enoyl-[acyl-carrier protein] reductase I: fabI. Alternatively: Tetradecanoyl-[acp] + NADP+ <=> trans-Tetradec-2-enoyl-[acp] + NADPH + H+ (R04967, EC 1.3.1.10). Catalysed by enoyl-[acyl-carrier protein] reductase I: fabI.
Step 25: Tetradecanoyl-[acp] + Malonyl-[acyl-carrier protein] => 3-Oxohexadecanoyl-[acp]. Tetradecanoyl-[acp] + Malonyl-[acyl-carrier protein] <=> 3-Oxohexadecanoyl-[acp] + CO2 + Acyl-carrier protein (R04968, EC 2.3.1.179, 2.3.1.41). Catalysed by 3-oxoacyl-[acyl-carrier-protein] synthase I: fabB; 3-oxoacyl-[acyl-carrier-protein] synthase II: fabF.
Step 26: 3-Oxohexadecanoyl-[acp] <=> (3R)-3-Hydroxypalmitoyl-[acyl-carrier protein]. (3R)-3-Hydroxypalmitoyl-[acyl-carrier protein] + NADP+ <=> 3-Oxohexadecanoyl-[acp] + NADPH + H+ (R04543, EC 1.1.1.100). Catalysed by 3-oxoacyl-[acyl-carrier protein] reductase: fabG.
Step 27: (3R)-3-Hydroxypalmitoyl-[acyl-carrier protein] <=> trans-Hexadec-2-enoyl-[acp]. (3R)-3-Hydroxypalmitoyl-[acyl-carrier protein] <=> trans-Hexadec-2-enoyl-[acp] + H2O (R04544, EC 4.2.1.59). Catalysed by 3-hydroxyacyl-[acyl-carrier protein] dehydratase / trans-2-decenoyl-[acyl-carrier protein] isomerase: fabA; 3-hydroxyacyl-[acyl-carrier-protein] dehydratase: fabZ.
Step 28: trans-Hexadec-2-enoyl-[acp] <=> Hexadecanoyl-[acp]. Hexadecanoyl-[acp] + NAD+ <=> trans-Hexadec-2-enoyl-[acp] + NADH + H+ (R04969, EC 1.3.1.9). Catalysed by enoyl-[acyl-carrier protein] reductase I: fabI. Alternatively: Hexadecanoyl-[acp] + NADP+ <=> trans-Hexadec-2-enoyl-[acp] + NADPH + H+ (R04970, EC 1.3.1.10). Catalysed by enoyl-[acyl-carrier protein] reductase I: fabI.

Fatty acid biosynthesis, initiation (module M00082, complete in this genome):
Step 1: Acetyl-CoA <=> Malonyl-CoA. ATP + Acetyl-CoA + HCO3- <=> ADP + Orthophosphate + Malonyl-CoA (R00742, EC 6.4.1.2). Catalysed by acetyl-CoA carboxylase, biotin carboxylase subunit: accC (LMA04_10355); acetyl-CoA carboxylase carboxyl transferase subunit alpha: accA (LMA04_08170); acetyl-CoA carboxylase carboxyl transferase subunit beta: accD (LMA04_18855); acetyl-CoA carboxylase biotin carboxyl carrier protein: accB (LMA04_10350).
Step 2: Malonyl-CoA => Malonyl-[acyl-carrier protein]. Malonyl-CoA + Acyl-carrier protein <=> CoA + Malonyl-[acyl-carrier protein] (R01626, EC 2.3.1.39). Catalysed by [acyl-carrier-protein] S-malonyltransferase: fabD (LMA04_04235).
Step 3: From the substrate of step 1: Acetyl-CoA => Acetyl-[acyl-carrier protein]. Reaction R01624.
Step 4: Acetyl-[acyl-carrier protein] + Malonyl-[acyl-carrier protein] => Acetoacetyl-[acp]. Reaction R04355 (fabB, fabF), as in step 1 of module M00083.
- Alternative to steps 3-4: Acetyl-CoA + Malonyl-[acyl-carrier protein] => Acetoacetyl-[acp]. Acetyl-CoA + Malonyl-[acyl-carrier protein] <=> Acetoacetyl-[acp] + CoA + CO2 (R10707, EC 2.3.1.180). Catalysed by 3-oxoacyl-[acyl-carrier-protein] synthase III: LMA04_04240.

Further reactions:
- Hexadecanoic acid => Palmitoyl-CoA. ATP + Hexadecanoic acid + CoA <=> AMP + Palmitoyl-CoA + Diphosphate (R01280, EC 6.2.1.3). Catalysed by long-chain-fatty-acid---CoA ligase: fadD (LMA04_00395).
- Acyl-[acyl-carrier protein] + Malonyl-[acyl-carrier protein] => 3-Oxoacyl-[acyl-carrier protein]. Acyl-[acyl-carrier protein] + Malonyl-[acyl-carrier protein] <=> 3-Oxoacyl-[acyl-carrier protein] + CO2 + Acyl-carrier protein (R02768, EC 2.3.1.179, 2.3.1.41). Catalysed by 3-oxoacyl-[acyl-carrier-protein] synthase I: fabB; 3-oxoacyl-[acyl-carrier-protein] synthase II: fabF.
- 3-Oxoacyl-[acyl-carrier protein] <=> (3R)-3-Hydroxyacyl-[acyl-carrier protein]. (3R)-3-Hydroxyacyl-[acyl-carrier protein] + NADP+ <=> 3-Oxoacyl-[acyl-carrier protein] + NADPH + H+ (R02767, EC 1.1.1.100). Catalysed by 3-oxoacyl-[acyl-carrier protein] reductase: fabG.
- (3R)-3-Hydroxyacyl-[acyl-carrier protein] <=> trans-2,3-Dehydroacyl-[acyl-carrier protein]. (3R)-3-Hydroxyacyl-[acyl-carrier protein] <=> trans-2,3-Dehydroacyl-[acyl-carrier protein] + H2O (R10208, EC 4.2.1.59). Catalysed by 3-hydroxyacyl-[acyl-carrier protein] dehydratase / trans-2-decenoyl-[acyl-carrier protein] isomerase: fabA; 3-hydroxyacyl-[acyl-carrier-protein] dehydratase: fabZ.
- trans-2,3-Dehydroacyl-[acyl-carrier protein] <=> Acyl-[acyl-carrier protein]. Acyl-[acyl-carrier protein] + NAD+ <=> trans-2,3-Dehydroacyl-[acyl-carrier protein] + NADH + H+ (R01403, EC 1.3.1.9). Catalysed by enoyl-[acyl-carrier protein] reductase I: fabI.
- trans-2,3-Dehydroacyl-[acyl-carrier protein] <=> Acyl-[acyl-carrier protein]. Acyl-[acyl-carrier protein] + NADP+ <=> trans-2,3-Dehydroacyl-[acyl-carrier protein] + NADPH + H+ (R01404, EC 1.3.1.10). Catalysed by enoyl-[acyl-carrier protein] reductase I: fabI.
- Hexadecanoyl-[acp] + Malonyl-[acyl-carrier protein] => 3-Oxostearoyl-[acp]. Hexadecanoyl-[acp] + Malonyl-[acyl-carrier protein] <=> 3-Oxostearoyl-[acp] + Acyl-carrier protein + CO2 (R07762, EC 2.3.1.179, 2.3.1.41). Catalysed by 3-oxoacyl-[acyl-carrier-protein] synthase I: fabB; 3-oxoacyl-[acyl-carrier-protein] synthase II: fabF.
- 3-Oxostearoyl-[acp] <=> (3R)-3-Hydroxyoctadecanoyl-[acyl-carrier protein]. 3-Oxostearoyl-[acp] + NADPH + H+ <=> (3R)-3-Hydroxyoctadecanoyl-[acyl-carrier protein] + NADP+ (R07763, EC 1.1.1.100). Catalysed by 3-oxoacyl-[acyl-carrier protein] reductase: fabG.
- (3R)-3-Hydroxyoctadecanoyl-[acyl-carrier protein] <=> (2E)-Octadecenoyl-[acp]. (3R)-3-Hydroxyoctadecanoyl-[acyl-carrier protein] <=> (2E)-Octadecenoyl-[acp] + H2O (R07764, EC 2.3.1.-, 4.2.1.-). Catalysed by 3-hydroxyacyl-[acyl-carrier-protein] dehydratase: fabZ.
- (2E)-Octadecenoyl-[acp] <=> Octadecanoyl-[acyl-carrier protein]. (2E)-Octadecenoyl-[acp] + NADH + H+ <=> Octadecanoyl-[acyl-carrier protein] + NAD+ (R07765, EC 1.3.1.9). Catalysed by enoyl-[acyl-carrier protein] reductase I: fabI.
- trans-Dec-2-enoyl-[acp] <=> cis-Dec-3-enoyl-[acp] (R07639, EC 5.3.3.14). Catalysed by 3-hydroxyacyl-[acyl-carrier protein] dehydratase / trans-2-decenoyl-[acyl-carrier protein] isomerase: fabA.
- Long-chain fatty acid => Long-chain acyl-CoA. ATP + Long-chain fatty acid + CoA <=> AMP + Diphosphate + Long-chain acyl-CoA (R00390, EC 6.2.1.3). Catalysed by long-chain-fatty-acid---CoA ligase: fadD.

Modules complete in this genome:
- beta-Oxidation, acyl-CoA synthesis (M00086)
- Fatty acid biosynthesis, initiation (M00082)
- Fatty acid biosynthesis, elongation (M00083)
